IMP biosynthesis via salvage pathway in Fusarium pseudocircinatum

Class: Purine metabolism. Proteins placed by automatic annotation (unreviewed entries).

Other members. Genes: FPCIR_12619 (A0A8H5KNF6)
